# Propanoate metabolism - Aequoribacter fuscus
KEGG pathway afus00640
Organism: Aequoribacter fuscus (Prokaryotes > Bacteria > other Gammaproteobacteria > Aequoribacter)
Projected from a reference pathway through KEGG orthologs, so not all of it need apply to this organism.
Class: Metabolism > Carbohydrate metabolism

[Propanoyl-CoA metabolism, propanoyl-CoA => succinyl-CoA (module M00741, partly present)]
Step 1: Propanoyl-CoA => (S)-Methylmalonyl-CoA. Reaction R01859. No gene is listed for this step.
Step 2: (S)-Methylmalonyl-CoA <=> (R)-Methylmalonyl-CoA. (R)-Methylmalonyl-CoA <=> (S)-Methylmalonyl-CoA (R02765, EC 5.1.99.1). Catalysed by methylmalonyl-CoA/ethylmalonyl-CoA epimerase: mce (EYZ66_07030).
Step 3: (R)-Methylmalonyl-CoA <=> Succinyl-CoA (R00833, EC 5.4.99.2). Catalysed by methylmalonyl-CoA mutase: EYZ66_07025.

[Further reactions]
* Propenoyl-CoA <=> 3-Hydroxypropionyl-CoA. 3-Hydroxypropionyl-CoA <=> Propenoyl-CoA + H2O (R03045, EC 4.2.1.17). Catalysed by 3-hydroxyacyl-CoA dehydrogenase / enoyl-CoA hydratase / 3-hydroxybutyryl-CoA epimerase: EYZ66_09920.
* 3-Oxopropanoate => Acetyl-CoA. 3-Oxopropanoate + CoA + NAD+ <=> Acetyl-CoA + CO2 + NADH + H+ (R00705, EC 1.2.1.18, 1.2.1.27). Catalysed by malonate-semialdehyde dehydrogenase (acetylating) / methylmalonate-semialdehyde dehydrogenase: EYZ66_01485.
* 3-Oxopropanoate => Acetyl-CoA. 3-Oxopropanoate + CoA + NADP+ <=> Acetyl-CoA + CO2 + NADPH + H+ (R00706, EC 1.2.1.18). Catalysed by malonate-semialdehyde dehydrogenase (acetylating) / methylmalonate-semialdehyde dehydrogenase: EYZ66_01485.
* Oxaloacetate + Propanoyl-CoA <=> 2-Methylcitrate. 2-Methylcitrate + CoA <=> Propanoyl-CoA + Oxaloacetate + H2O (R00931, EC 2.3.3.5). Catalysed by 2-methylcitrate synthase: EYZ66_13890.
* (Z)-But-2-ene-1,2,3-tricarboxylate <=> (2S,3R)-3-Hydroxybutane-1,2,3-tricarboxylate. (2S,3R)-3-Hydroxybutane-1,2,3-tricarboxylate <=> (Z)-But-2-ene-1,2,3-tricarboxylate + H2O (R04425, EC 4.2.1.99). Catalysed by aconitate hydratase 2 / 2-methylisocitrate dehydratase: acnB (EYZ66_05740).
* Propanoyl-CoA <=> Propionyladenylate. Propionyladenylate + CoA <=> AMP + Propanoyl-CoA (R00926, EC 6.2.1.1, 6.2.1.17). Catalysed by acetyl-CoA synthetase: acs (EYZ66_03000), acs (EYZ66_01400), acs (EYZ66_01335); propionyl-CoA synthetase: prpE (EYZ66_06540).
* Propionyladenylate <=> Propanoate. ATP + Propanoate <=> Diphosphate + Propionyladenylate (R01354, EC 6.2.1.1, 6.2.1.17). Catalysed by acetyl-CoA synthetase: acs; propionyl-CoA synthetase: prpE.
* Propanoyl phosphate <=> Propanoyl-CoA. Propanoyl-CoA + Orthophosphate <=> Propanoyl phosphate + CoA (R00921, EC 2.3.1.8). Catalysed by phosphate acetyltransferase: EYZ66_13895.
* Enzyme N6-(dihydrolipoyl)lysine => Enzyme N6-(lipoyl)lysine. Enzyme N6-(dihydrolipoyl)lysine + NAD+ <=> Enzyme N6-(lipoyl)lysine + NADH + H+ (R07618, EC 1.8.1.4). Catalysed by dihydrolipoyl dehydrogenase: lpdA (EYZ66_07285).
* Propenoyl-CoA => Propanoyl-CoA. Propanoyl-CoA + NADP+ <=> Propenoyl-CoA + NADPH + H+ (R00919, EC 1.3.1.-). Catalysed by acrylyl-CoA reductase (NADPH): EYZ66_08495.
* Acetyl-CoA => Malonyl-CoA. ATP + Acetyl-CoA + HCO3- <=> ADP + Orthophosphate + Malonyl-CoA (R00742, EC 6.4.1.2). Catalysed by acetyl-CoA carboxylase, biotin carboxylase subunit: accC (EYZ66_00680); acetyl-CoA carboxylase carboxyl transferase subunit alpha: EYZ66_09855; acetyl-CoA carboxylase carboxyl transferase subunit beta: EYZ66_05695; acetyl-CoA carboxylase biotin carboxyl carrier protein: EYZ66_00685.
* (S)-Methylmalonate semialdehyde => Propanoyl-CoA. (S)-Methylmalonate semialdehyde + CoA + NAD+ <=> Propanoyl-CoA + CO2 + NADH + H+ (R00935, EC 1.2.1.27). Catalysed by malonate-semialdehyde dehydrogenase (acetylating) / methylmalonate-semialdehyde dehydrogenase: EYZ66_01485.
* Succinate <=> Succinyl-CoA. ATP + Succinate + CoA <=> ADP + Orthophosphate + Succinyl-CoA (R00405, EC 6.2.1.5). Catalysed by succinyl-CoA synthetase alpha subunit: sucD (EYZ66_07275); succinyl-CoA synthetase beta subunit: EYZ66_07280.
